Coenzyme F0 biosynthesis in Streptomyces acidicola

Class: Cofactor biosynthesis. Proteins placed by automatic annotation (unreviewed entries).

Member: 5-amino-6-(D-ribitylamino)uracil--L-tyrosine 4-hydroxyphenyl transferase (EC 2.5.1.147); 7,8-didemethyl-8-hydroxy-5-deazariboflavin synthase (EC 4.3.1.32). Genes: FPZ41_22295 (A0A5N8WY71)
  5-amino-6-(D-ribitylamino)uracil + L-tyrosine + S-adenosyl-L-methionine = 5-amino-5-(4-hydroxybenzyl)-6-(D-ribitylimino)-5,6-dihydrouracil + 2-iminoacetate + 5'-deoxyadenosine + L-methionine + H(+) [RHEA:55200]
  5-amino-5-(4-hydroxybenzyl)-6-(D-ribitylimino)-5,6-dihydrouracil + S-adenosyl-L-methionine = 7,8-didemethyl-8-hydroxy-5-deazariboflavin + 5'-deoxyadenosine + L-methionine + NH4(+) + H(+) [RHEA:55204]
